Glyoxylate and dicarboxylate metabolism - Myxococcus xanthus
KEGG pathway mxa00630
Organism: Myxococcus xanthus (Prokaryotes > Bacteria > Myxococcota > Myxococcus)
Derived from the reference map by orthology, which does not show that the pathway is active here.
Class: Metabolism > Carbohydrate metabolism

## Glyoxylate cycle (module M00012, complete in this genome)
1) Acetyl-CoA + Oxaloacetate <=> Citrate. Citrate + CoA <=> Acetyl-CoA + H2O + Oxaloacetate (R00351, EC 2.3.3.1). Catalysed by citrate synthase: citZ (MXAN_0407), gltA (MXAN_3519).
2) Citrate <=> cis-Aconitate. Citrate <=> cis-Aconitate + H2O (R01325, EC 4.2.1.3). Catalysed by aconitate hydratase: acnA (MXAN_1363).
3) cis-Aconitate <=> Isocitrate. Isocitrate <=> cis-Aconitate + H2O (R01900, EC 4.2.1.3). Catalysed by aconitate hydratase: acnA.
4) Isocitrate => Glyoxylate. Isocitrate <=> Succinate + Glyoxylate (R00479, EC 4.1.3.1). Catalysed by isocitrate/methylisocitrate lyase: aceA (MXAN_6442).
5) Acetyl-CoA + Glyoxylate <=> (S)-Malate. (S)-Malate + CoA <=> Acetyl-CoA + H2O + Glyoxylate (R00472, EC 2.3.3.9). Catalysed by malate synthase: aceB (MXAN_6441).
6) (S)-Malate <=> Oxaloacetate. (S)-Malate + NAD+ <=> Oxaloacetate + NADH + H+ (R00342, EC 1.1.1.37). Catalysed by malate dehydrogenase: mdh (MXAN_3538).

## Photorespiration (module M00532, partly present)
1) D-Ribulose 1,5-bisphosphate => 2-Phosphoglycolate + 3-Phospho-D-glycerate. Reaction R03140. No gene is listed for this step.
2) 2-Phosphoglycolate => Glycolate. 2-Phosphoglycolate + H2O <=> Glycolate + Orthophosphate (R01334, EC 3.1.3.18). Catalysed by phosphoglycolate phosphatase: MXAN_6112, gph (MXAN_6859).
3) Glycolate + Oxygen <=> Glyoxylate + Hydrogen peroxide (R00475, EC 1.1.3.15). Catalysed by glycolate dehydrogenase FAD-linked subunit: MXAN_2956.
4) Hydrogen peroxide => Oxygen. 2 Hydrogen peroxide <=> Oxygen + 2 H2O (R00009, EC 1.11.1.6). Catalysed by catalase: katB (MXAN_4389), katE (MXAN_6188).
5) From the product of step 3: Glyoxylate + L-Glutamate => 2-Oxoglutarate + Glycine. Glycine + 2-Oxoglutarate <=> Glyoxylate + L-Glutamate (R00372, EC 2.6.1.44, 2.6.1.-). Catalysed by alanine-glyoxylate transaminase / serine-glyoxylate transaminase / serine-pyruvate transaminase: MXAN_0256; 2-aminoadipate transaminase: MXAN_0212.
* Alternative to step 5: Glyoxylate => Glycine. L-Alanine + Glyoxylate <=> Pyruvate + Glycine (R00369, EC 2.6.1.44, 2.6.1.-). Catalysed by alanine-glyoxylate transaminase / serine-glyoxylate transaminase / serine-pyruvate transaminase: MXAN_0256; 2-aminoadipate transaminase: MXAN_0212.
6) Glycine => L-Serine. 5,10-Methylenetetrahydrofolate + Glycine + H2O <=> Tetrahydrofolate + L-Serine (R00945, EC 2.1.2.1). Catalysed by glycine hydroxymethyltransferase: MXAN_4593, glyA (MXAN_4766).
7) L-Serine + Glyoxylate <=> Hydroxypyruvate + Glycine (R00588, EC 2.6.1.45). Catalysed by alanine-glyoxylate transaminase / serine-glyoxylate transaminase / serine-pyruvate transaminase: MXAN_0256.
8) Hydroxypyruvate => D-Glycerate. Reaction R01388 or R01392. No gene is listed for this step.
9) D-Glycerate => 3-Phospho-D-glycerate. Reaction R01514. No gene is listed for this step.
10) From the product of step 7: Glycine => Ammonia. Glycine + Tetrahydrofolate + NAD+ <=> 5,10-Methylenetetrahydrofolate + Ammonia + CO2 + NADH + H+ (R01221, EC 1.4.1.27). Catalysed by glycine cleavage system P protein (glycine dehydrogenase): gcvP (MXAN_3042); dihydrolipoyl dehydrogenase: lpdA (MXAN_4219); glycine cleavage system T protein (aminomethyltransferase): gcvT (MXAN_3040); glycine cleavage system H protein: gcvH (MXAN_3041).

## Further reactions
* Acetyl-CoA => Acetoacetyl-CoA. 2 Acetyl-CoA <=> CoA + Acetoacetyl-CoA (R00238, EC 2.3.1.9). Catalysed by acetyl-CoA C-acetyltransferase: MXAN_3791, MXAN_6988.
* (R)-3-Hydroxybutanoyl-CoA => Crotonoyl-CoA. (R)-3-Hydroxybutanoyl-CoA <=> Crotonoyl-CoA + H2O (R03027, EC 4.2.1.55). Catalysed by 3-hydroxybutyryl-CoA dehydratase: MXAN_3019.
* Propanoyl-CoA => (S)-Methylmalonyl-CoA. ATP + Propanoyl-CoA + HCO3- <=> ADP + Orthophosphate + (S)-Methylmalonyl-CoA (R01859, EC 6.4.1.3). Catalysed by propionyl-CoA carboxylase beta subunit: pccB (MXAN_1113).
* (R)-Methylmalonyl-CoA <=> Succinyl-CoA (R00833, EC 5.4.99.2). Catalysed by methylmalonyl-CoA mutase: mutB (MXAN_2263), mutA (MXAN_2264).
* Glycolate => Glyoxylate. Glycolate + Acceptor <=> Glyoxylate + Reduced acceptor (R00476, EC 1.1.99.14). Catalysed by glycolate dehydrogenase FAD-linked subunit: MXAN_2956.
* L-Glutamate => L-Glutamine. ATP + L-Glutamate + Ammonia <=> ADP + Orthophosphate + L-Glutamine (R00253, EC 6.3.1.2). Catalysed by glutamine synthetase: glnA (MXAN_0912), MXAN_5630.
* D-Glycerate => 2-Phospho-D-glycerate. D-Glycerate + ATP <=> 2-Phospho-D-glycerate + ADP (R08572, EC 2.7.1.165). Catalysed by glycerate 2-kinase: MXAN_5570.
* Acetate => Acetyl-CoA. ATP + Acetate + CoA <=> AMP + Diphosphate + Acetyl-CoA (R00235, EC 6.2.1.1). Catalysed by acetyl-CoA synthetase: MXAN_0949, acsA (MXAN_2570), acsA (MXAN_5856).

## Compounds on the reference map, across all species
Oxygen; CO2; Ammonia; Pyruvate; Acetyl-CoA; L-Glutamate; 2-Oxoglutarate; Hydrogen peroxide; Acetate; Oxaloacetate; Glycine; Succinate; Glyoxylate; L-Aspartate; Formate; L-Glutamine; L-Serine; Succinyl-CoA; Propanoyl-CoA; Glycerone phosphate; Butanoyl-CoA; (S)-Malate; Citrate; Glycolate; Hydroxypyruvate; 3-Phospho-D-glycerate; Oxalate; D-Glycerate; Glycolaldehyde; Isocitrate; Oxalyl-CoA; Acetoacetyl-CoA; cis-Aconitate; meso-Tartaric acid; 2-Phospho-D-glycerate; (S)-Methylmalonyl-CoA; Formyl-CoA; Crotonoyl-CoA; Pentanoyl-CoA; (R,R)-Tartaric acid; Dihydroxyfumarate; 2-Phosphoglycolate; 4-Hydroxy-2-oxoglutarate; 2-Hydroxy-3-oxopropanoate; D-Ribulose 1,5-bisphosphate; (R)-Methylmalonyl-CoA; Ethylene glycol; Mesaconate; 3-Ethylmalate; 3-Oxalomalate; 3-Propylmalate; Formyl phosphate; 2-Hydroxy-3-oxoadipate; 2-Hydroxy-3-oxosuccinate; trans-2,3-Epoxysuccinate; (R)-3-Hydroxybutanoyl-CoA; L-threo-3-Methylaspartate; L-Malyl-CoA; Iminoaspartate; L-erythro-3-Methylmalyl-CoA; 2-Methylfumaryl-CoA; N-Formylderivatives; (2S)-Ethylmalonyl-CoA; (2S)-Methylsuccinyl-CoA; D-erythro-3-Hydroxyaspartate; (2R)-Ethylmalonyl-CoA; D-Ribulose 1-phosphate

## Modules complete in this genome
* Glyoxylate cycle (M00012)
* Glycine cleavage system (M00621)

## Related pathways
* Glycolysis / Gluconeogenesis; Citrate cycle (TCA cycle); Pentose phosphate pathway; Ascorbate and aldarate metabolism; Fatty acid degradation; Purine metabolism; Alanine, aspartate and glutamate metabolism; Glycine, serine and threonine metabolism; Cysteine and methionine metabolism; Pyruvate metabolism; Carbon fixation by Calvin cycle; Vitamin B6 metabolism; Nitrogen metabolism
